Polypeptide chain elongation in Gluconacetobacter liquefaciens

Class: Protein biosynthesis. Proteins placed by automatic annotation (unreviewed entries).

Other members. Genes: efp (C7453_102185, A0A370G6G3)
